Glycerol degradation via glycerol kinase pathway in Glutamicibacter uratoxydans

Class: Polyol metabolism. Proteins placed by automatic annotation (unreviewed entries).

Sub-pathway: sn-glycerol 3-phosphate from glycerol
Step 1 of 1: glycerol kinase (EC 2.7.1.30). Genes: glpK (AUR04nite_02170, A0A4Y4DM26)
  glycerol + ATP = sn-glycerol 3-phosphate + ADP + H(+) [RHEA:21644]
